LPS O-antigen biosynthesis in Citrobacter koseri ATCC BAA-895

Class: Bacterial outer membrane biogenesis. Proteins placed by automatic annotation (unreviewed entries).

Member: UDP-N-acetylglucosamine--undecaprenyl-phosphate N-acetylglucosaminephosphotransferase (EC 2.7.8.33). Genes: wecA (CKO_00125, A8ACT6)
  di-trans,octa-cis-undecaprenyl phosphate + UDP-N-acetyl-alpha-D-glucosamine = N-acetyl-alpha-D-glucosaminyl-di-trans,octa-cis-undecaprenyl diphosphate + UMP [RHEA:28090]
